IMP biosynthesis via salvage pathway in Allocoprococcus comes

Class: Purine metabolism. Proteins placed by automatic annotation (unreviewed entries).

Sub-pathway: IMP from hypoxanthine
Step 1 of 1: hypoxanthine phosphoribosyltransferase (EC 2.4.2.8). Genes: hpt (DWX03_08045, A0A3E4GQ30)
  IMP + diphosphate = hypoxanthine + 5-phospho-alpha-D-ribose 1-diphosphate [RHEA:17973]
  GMP + diphosphate = guanine + 5-phospho-alpha-D-ribose 1-diphosphate [RHEA:25424]
